Oxidative phosphorylation in Rivihabitans pingtungensis

Class: Energy metabolism. Proteins placed by automatic annotation (unreviewed entries).

Member: cytochrome-c oxidase (EC 7.1.1.9). Genes: DFR34_10417 (A0A318KX81)
  4 Fe(II)-[cytochrome c] + O2 + 8 H(+)(in) = 4 Fe(III)-[cytochrome c] + 2 H2O + 4 H(+)(out) [RHEA:11436]
Other members. Genes: DFR34_10420 (A0A318KR75)
